Non-phosphorylated Entner-Doudoroff pathway in Commensalibacter melissae AMU001

Genome GCF_003691365.1 (Alphaproteobacteria); 6 of 11 orthologous groups present.

- Gdh, Glucose 1-dehydrogenase (COG1063; EC 1.1.1.47): D9V35_RS00250 (WP_110439272.1, 347 aa), D9V35_RS00270 (WP_230882806.1, 371 aa)
- Gnl, Gluconolactonase (COG3386; EC 3.1.1.17): D9V35_RS05925 (WP_122123758.1, 379 aa), D9V35_RS06455 (WP_122123831.1, 303 aa)
- GntK, Gluconate kinase (COG3265; EC 2.7.1.12): D9V35_RS00350 (WP_122122845.1, 180 aa)
- GntF, Gluconate kinase (COG1070; EC 2.7.1.12): D9V35_RS06000 (WP_122123771.1, 484 aa)
- CutA, Glyceraldehyde dehydrogenase large chain (COG1529; EC 1.2.99.8): D9V35_RS03900 (WP_122123450.1, 721 aa)
- CutC, Glyceraldehyde dehydrogenase small chain (COG2080; EC 1.2.99.8): D9V35_RS03895 (WP_122123449.1, 154 aa)
Not found in this genome: Gld (COG2303), Gad (COG4948), CutB (COG1319), GckA (COG2379), GarK (COG1929)
